Prostaglandin biosynthesis in Thraustotheca clavata

Class: Lipid metabolism. Proteins placed by automatic annotation (unreviewed entries).

Member: prostaglandin-E synthase (EC 5.3.99.3). Genes: THRCLA_00919 (A0A1W0AAN7)
  prostaglandin H2 = prostaglandin E2 [RHEA:12893]
  prostaglandin H2 = (12S)-hydroxy-(5Z,8E,10E)-heptadecatrienoate + malonaldehyde [RHEA:48644]
